ATP-driven transport in Mesoplasma chauliocola ATCC 49578
Subsystem of EMBL GEMs Mesoplasma chauliocola ATCC 49578, a genome-scale metabolic model of Mesoplasma chauliocola ATCC 49578. It holds 3 reactions.
The model file names no subsystems; reactions are grouped by the subsystem or pathway that their identifiers have in BiGG, VMH, KEGG or MetaCyc, so a group may be only a fragment of its pathway.

1. L-arginine transport via ABC system (ARGabc), EC 3.6.3.21
   ATP [cytosol] + H2O [cytosol] + L-Arginine [extracellular space] -> ADP [cytosol] + L-Arginine [cytosol] + H+ [cytosol] + Phosphate [cytosol]

2. Raffinose transport via ABC system (import) (RAFFabc)
   ATP [cytosol] + H2O [cytosol] + Raffinose [extracellular space] -> ADP [cytosol] + H+ [cytosol] + Phosphate [cytosol] + Raffinose [cytosol]

3. L-threonine transport via ABC system (THRabc)
   ATP [cytosol] + H2O [cytosol] + L-Threonine [extracellular space] -> ADP [cytosol] + H+ [cytosol] + Phosphate [cytosol] + L-Threonine [cytosol]